Organism: Magnetospirillum magneticum AMB-1, genome GCF_000009985.1 (Alphaproteobacteria); 4 of 4 orthologous groups of one pathway present.

- SerA, Phosphoglycerate dehydrogenase (COG0111; EC 1.1.1.95): AMB_RS00685 (WP_011382583.1, 318 aa), AMB_RS16130 (WP_011385558.1, 526 aa)
  (2R)-3-phosphoglycerate + NAD(+) = 3-phosphooxypyruvate + NADH + H(+)
- SerC, Phosphoserine aminotransferase (COG1932; EC 2.6.1.52): AMB_RS16135 (WP_011385559.1, 392 aa)
  (1) O-phospho-L-serine + 2-oxoglutarate = 3-phosphooxypyruvate + L-glutamate. (2) 4-(phosphooxy)-L-threonine + 2-oxoglutarate = (R)-3-hydroxy-2-oxo-4-phosphooxybutanoate + L-glutamate
- SerB, Phosphoserine phosphatase (COG0560; EC 3.1.3.3): AMB_RS17605 (WP_011385839.1, 298 aa)
  (1) O-phospho-L-serine + H2O = L-serine + phosphate. (2) O-phospho-D-serine + H2O = D-serine + phosphate
- GlyA, Glycine/serine hydroxymethyltransferase (COG0112; EC 2.1.2.1): AMB_RS11815 (WP_011384736.1, 427 aa)
  (6R)-5,10-methylene-5,6,7,8-tetrahydrofolate + glycine + H2O = (6S)-5,6,7,8-tetrahydrofolate + L-serine

Pathway or system: Serine biosynthesis.
